Pathway: Spinocerebellar ataxia - Papio anubis (olive baboon)
KEGG pathway panu05017
Organism: Papio anubis (olive baboon) (Eukaryotes > Animals > Mammals > Primates)
Projected from a reference pathway through KEGG orthologs, so not all of it need apply to this organism.
Class: Human Diseases > Neurodegenerative disease

[Interactions and regulation (reference wiring, genes placed by orthology)]
L-Glutamate activates GRM1 and GRIA1/GRIA2/GRIA3.
GRM1 activates GNAQ.
GNAQ activates PLCB1 group (PLCB1, PLCB4, PLCB2, PLCB3).
PLCB1 group activates Diacylglycerol and D-myo-Inositol 1,4,5-trisphosphate.
D-myo-Inositol 1,4,5-trisphosphate activates ITPR1/ITPR2/ITPR3.
Diacylglycerol activates PRKCA/PRKCB/PRKCG.
PRKCA/PRKCB/PRKCG has lost its interaction with TRPC3.
Calcium cation activates 101026547 [RYR1].
ATXN2 group (ATXN2, ATXN2L, ATXN3, ATXN3L, 101021868 [ATXN3]) activates ITPR1/ITPR2/ITPR3.
PDYN activates GRIN1 group (GRIN1, GRIN2A, GRIN2B, GRIN2C, GRIN2D, GRIN3A).
OMA1 activates OPA1.
PRKCA/PRKCB/PRKCG inhibits TRPC3.
SPTBN2 inhibits GRM1.
ATXN3/ATXN3L/101021868 [ATXN3] indirectly inhibits the complex of PSMA6 group (PSMA6, PSMA2, PSMA4, PSMA7, PSMA8, PSMA5, PSMA1, PSMA3, PSMB6, PSMB7, PSMB3, PSMB2, PSMB5, PSMB1, PSMB4, 116275734 [PSMA3], 116272469 [PSMB4]) + PSMC2 group (PSMC2, PSMC1, PSMC4, PSMC6, PSMC3, PSMC5, PSMD2, PSMD1, PSMD3, PSMD9, PSMD12, PSMD11, PSMD6, PSMD7, PSMD13, PSMD4, PSMD14, PSMD8, ADRM1, SEM1, 100998789 [PSMC6]).
The complex of ERN1 + TRAF2 activates MAP3K5.
MAP3K5 activates MAPK10/MAPK8/MAPK9.
ATXN1/ATXN1L inhibits KAT5.
The complex of KAT5 + RORA/116273116 [NR1F1] has lost its interaction with ITPR1, ATP2A1/ATP2A3/ATP2A2, TRPC3, SLC1A6 and GRM1.
AMBRA1 activates BECN1 group (BECN1, BECN2, 100999381 [BECN], 116273743 [BECN]) by phosphorylation.
ATXN3/ATXN3L/101021868 [ATXN3] has lost its interaction with BECN1 group.
PUM1/PUM2 has lost its interaction with ATXN1/ATXN1L.
MTOR inhibits ULK1/ULK2 by phosphorylation.
PIK3C3 activates 1-Phosphatidyl-1D-myo-inositol 3-phosphate.
1-Phosphatidyl-1D-myo-inositol 3-phosphate activates WIPI2/WIPI1/101016439 [WIPI1_2].
ATG2A/ATG2B binds WIPI2/WIPI1/101016439 [WIPI1_2].
TBPL2/TBP/TBPL1 has lost its interaction with XBP1 and MYOD1.
TBPL2/TBP/TBPL1 inhibits RBPJ/RBPJL, SP1, GTF2B and NFYA.
RELN activates VLDLR.
VLDLR binds DAB1.
DAB1 activates PIK3CD group (PIK3CD, PIK3CA, PIK3CB, PIK3R1, PIK3R3, PIK3R2).
PIK3CD group activates AKT2/AKT3/AKT1.

[Genes]
PIK3C3 (101022653): phosphatidylinositol 3-kinase catalytic subunit type 3 isoform X1 [K00914; EC 2.7.1.137]
PIK3CD (101002278): LOW QUALITY PROTEIN: phosphatidylinositol 4,5-bisphosphate 3-kinase catalytic subunit delta isoform [K00922; EC 2.7.1.153]
PIK3CA (101004976): phosphatidylinositol 4,5-bisphosphate 3-kinase catalytic subunit alpha isoform isoform X1 [K00922; EC 2.7.1.153]
PIK3CB (101008699): phosphatidylinositol 4,5-bisphosphate 3-kinase catalytic subunit beta isoform isoform X1 [K00922; EC 2.7.1.153]
PIK3R1 (100510873): phosphatidylinositol 3-kinase regulatory subunit alpha isoform X4 [K02649]
PIK3R3 (101002971): phosphatidylinositol 3-kinase regulatory subunit gamma isoform X1 [K02649]
PIK3R2 (101009981): phosphatidylinositol 3-kinase regulatory subunit beta [K02649]
PRKCA (101016532): protein kinase C alpha type isoform X4 [K02677; EC 2.7.11.13]
PSMA1 (101020989): proteasome subunit alpha type-1 isoform X1 [K02725; EC 3.4.25.1]
PSMA2 (101021214): proteasome subunit alpha type-2 [K02726; EC 3.4.25.1]
PSMA3 (101013344): proteasome subunit alpha type-3 isoform X1 [K02727; EC 3.4.25.1]
116275734: proteasome subunit alpha type-3-like [K02727; EC 3.4.25.1]
PSMA4 (101000967): proteasome subunit alpha type-4 isoform X1 [K02728; EC 3.4.25.1]
PSMA5 (101007366): proteasome subunit alpha type-5 isoform X1 [K02729; EC 3.4.25.1]
PSMA6 (101022470): proteasome subunit alpha type-6 isoform X1 [K02730; EC 3.4.25.1]
PSMA7 (100999118): proteasome subunit alpha type-7 [K02731; EC 3.4.25.1]
PSMA8 (101014380): proteasome subunit alpha-type 8 isoform X2 [K02731; EC 3.4.25.1]
PSMB1 (101007533): proteasome subunit beta type-1 isoform X2 [K02732; EC 3.4.25.1]
PSMB2 (101002516): proteasome subunit beta type-2 [K02734; EC 3.4.25.1]
PSMB3 (101024402): proteasome subunit beta type-3 isoform X1 [K02735; EC 3.4.25.1]
PSMB4 (100137420): proteasome subunit beta type-4 [K02736; EC 3.4.25.1]
116272469: proteasome subunit beta type-4 [K02736; EC 3.4.25.1]
PSMB5 (100997814): proteasome subunit beta type-5 isoform X1 [K02737; EC 3.4.25.1]
PSMB6 (101018540): proteasome subunit beta type-6 isoform X1 [K02738; EC 3.4.25.1]
PSMB7 (101009488): proteasome subunit beta type-7 [K02739; EC 3.4.25.1]
PSMD2 (101005799): 26S proteasome non-ATPase regulatory subunit 2 [K03028]
PSMD4 (100137416): 26S proteasome non-ATPase regulatory subunit 4 [K03029]
PSMD14 (101021787): 26S proteasome non-ATPase regulatory subunit 14 isoform X1 [K03030]
PSMD8 (101022085): 26S proteasome non-ATPase regulatory subunit 8 [K03031]
PSMD1 (101016848): 26S proteasome non-ATPase regulatory subunit 1 [K03032]
PSMD3 (101013675): 26S proteasome non-ATPase regulatory subunit 3 [K03033]
PSMD12 (101018302): 26S proteasome non-ATPase regulatory subunit 12 isoform X1 [K03035]
PSMD11 (101002325): 26S proteasome non-ATPase regulatory subunit 11 [K03036]
PSMD6 (100997045): 26S proteasome non-ATPase regulatory subunit 6 isoform X1 [K03037]
PSMD7 (101014998): 26S proteasome non-ATPase regulatory subunit 7 isoform X3 [K03038]
PSMD13 (101026980): 26S proteasome non-ATPase regulatory subunit 13 isoform X1 [K03039]
PSMC2 (101005223): 26S proteasome regulatory subunit 7 [K03061]
PSMC1 (101006552): 26S proteasome regulatory subunit 4 isoform X1 [K03062]
PSMC4 (101016782): 26S proteasome regulatory subunit 6B [K03063]
100998789: 26S proteasome regulatory subunit 10B [K03064]
PSMC6 (101018096): 26S proteasome regulatory subunit 10B isoform X1 [K03064]
PSMC3 (101022271): 26S proteasome regulatory subunit 6A isoform X2 [K03065]
PSMC5 (101002087): 26S proteasome regulatory subunit 8 isoform X1 [K03066]
TBPL2 (101003400): TATA box-binding protein-like protein 2 [K03120]
TBP (101006949): TATA-box-binding protein [K03120]
TBPL1 (101018561): TATA box-binding protein-like protein 1 [K03120]
GTF2B (101015296): transcription initiation factor TFIIB [K03124]
TRAF2 (101017914): LOW QUALITY PROTEIN: TNF receptor-associated factor 2 [K03173; EC 2.3.2.27]
CACNA1A (101013922): voltage-dependent P/Q-type calcium channel subunit alpha-1A isoform X1 [K04344]
MAP3K5 (101002917): mitogen-activated protein kinase kinase kinase 5 isoform X1 [K04426; EC 2.7.11.25]
MAPK10 (101005010): mitogen-activated protein kinase 10 isoform X3 [K04440; EC 2.7.11.24]
MAPK8 (101019884): mitogen-activated protein kinase 8 isoform X1 [K04440; EC 2.7.11.24]
MAPK9 (101022320): mitogen-activated protein kinase 9 isoform X1 [K04440; EC 2.7.11.24]
AKT2 (100381179): RAC-beta serine/threonine-protein kinase [K04456; EC 2.7.11.1]
AKT3 (100997634): RAC-gamma serine/threonine-protein kinase isoform X1 [K04456; EC 2.7.11.1]
AKT1 (101000402): RAC-alpha serine/threonine-protein kinase isoform X1 [K04456; EC 2.7.11.1]
GRM1 (101005483): metabotropic glutamate receptor 1 isoform X1 [K04603]
GNAQ (101024177): guanine nucleotide-binding protein G(q) subunit alpha isoform X2 [K04634]
SP1 (116268873): transcription factor Sp1 isoform X1 [K04684]
KCNC3 (101025971): potassium voltage-gated channel Shaw-related subfamily C member 3 [K04889]
KCND3 (101005194): potassium voltage-gated channel Shal-related subfamily D member 3 [K04893]
ITPR1 (101017317): inositol 1,4,5-trisphosphate receptor type 1 isoform X1 [K04958]
ITPR2 (101023200): inositol 1,4,5-trisphosphate receptor type 2 isoform X1 [K04959]
ITPR3 (101001272): inositol 1,4,5-trisphosphate receptor type 3 isoform X1 [K04960]
101026547: ryanodine receptor 1 [K04961]
TRPC3 (100999924): short transient receptor potential channel 3 isoform X3 [K04966]
GRIA1 (101000382): glutamate receptor 1 isoform X1 [K05197]
GRIA2 (101026424): glutamate receptor 2 isoform X1 [K05198]
GRIA3 (101020351): glutamate receptor 3 isoform X2 [K05199]
GRIN1 (101001959): glutamate receptor ionotropic, NMDA 1 isoform X3 [K05208]
GRIN2A (101002110): glutamate receptor ionotropic, NMDA 2A isoform X1 [K05209]
GRIN2B (101009230): glutamate receptor ionotropic, NMDA 2B [K05210]
GRIN2C (101018050): glutamate receptor ionotropic, NMDA 2C isoform X3 [K05211]
GRIN2D (101014632): glutamate receptor ionotropic, NMDA 2D [K05212]
GRIN3A (101004630): glutamate receptor ionotropic, NMDA 3A [K05213]
SLC1A6 (101006863): solute carrier family 1 (high affinity glutamate/aspartate transporter), member 6 [K05617]
ATP2A1 (100999076): LOW QUALITY PROTEIN: sarcoplasmic/endoplasmic reticulum calcium ATPase 1 [K05853; EC 7.2.2.10]
ATP2A3 (101009959): sarcoplasmic/endoplasmic reticulum calcium ATPase 3 isoform X1 [K05853; EC 7.2.2.10]
ATP2A2 (101021063): LOW QUALITY PROTEIN: sarcoplasmic/endoplasmic reticulum calcium ATPase 2 [K05853; EC 7.2.2.10]
PLCB1 (100998763): 1-phosphatidylinositol 4,5-bisphosphate phosphodiesterase beta-1 isoform X1 [K05858; EC 3.1.4.11]
PLCB4 (100999120): 1-phosphatidylinositol 4,5-bisphosphate phosphodiesterase beta-4 isoform X5 [K05858; EC 3.1.4.11]
PLCB2 (101010000): 1-phosphatidylinositol 4,5-bisphosphate phosphodiesterase beta-2 isoform X4 [K05858; EC 3.1.4.11]
PLCB3 (101012903): 1-phosphatidylinositol 4,5-bisphosphate phosphodiesterase beta-3 [K05858; EC 3.1.4.11]
VDAC1 (101020566): voltage-dependent anion-selective channel protein 1 [K05862]
SLC25A4 (100998956): ADP/ATP translocase 1 [K05863]
SLC25A5 (101000631): ADP/ATP translocase 2 [K05863]
SLC25A31 (101009750): ADP/ATP translocase 4 isoform X1 [K05863]
SLC25A6 (101025041): ADP/ATP translocase 3 [K05863]
RBPJ (101015927): recombining binding protein suppressor of hairless isoform X4 [K06053]
RBPJL (101025059): recombining binding protein suppressor of hairless-like protein [K06053]
RELN (101007274): reelin isoform X1 [K06249; EC 3.4.21.-]
ADRM1 (101024714): proteasomal ubiquitin receptor ADRM1 isoform X2 [K06691]
PSMD9 (101025669): 26S proteasome non-ATPase regulatory subunit 9 [K06693]
MTOR (101015041): serine/threonine-protein kinase mTOR isoform X2 [K07203; EC 2.7.11.1]
NFYA (101022193): nuclear transcription factor Y, alpha [K08064]
ULK2 (101005224): serine/threonine-protein kinase ULK2 isoform X1 [K08269; EC 2.7.11.1]
ATG13 (101005094): autophagy-related protein 13 isoform X8 [K08331]
PIK3R4 (101011963): phosphoinositide 3-kinase regulatory subunit 4 [K08333; EC 2.7.11.1]
100999381: beclin-2 [K08334]
BECN1 (101012227): beclin-1 isoform X5 [K08334]
BECN2 (116273742): beclin-2 [K08334]
116273743: beclin-2 [K08334]
RORA (101002940): nuclear receptor ROR-alpha isoform X2 [K08532]
116273116: nuclear receptor ROR-alpha-like isoform X1 [K08532]
100997503: cytochrome c [K08738]
100997529: cytochrome c [K08738]
101008579: cytochrome c [K08738]
101014039: cytochrome c [K08738]
101014473: cytochrome c [K08738]
101019410: cytochrome c [K08738]
101020480: cytochrome c [K08738]
101021327: cytochrome c [K08738]
101021349: cytochrome c [K08738]
101025906: cytochrome c [K08738]
103878393: cytochrome c [K08738]
108582823: cytochrome c [K08738]
ERN1 (101001514): serine/threonine-protein kinase/endoribonuclease IRE1 isoform X1 [K08852; EC 2.7.11.1, 3.1.26.-]
AFG3L2 (101014146): AFG3-like protein 2 isoform X1 [K08956; EC 3.4.24.-]
101025855: AFG3-like protein 1 isoform X1 [K08956; EC 3.4.24.-]
XBP1 (101017284): LOW QUALITY PROTEIN: X-box-binding protein 1 [K09027]
MYOD1 (101009599): myogenic factor 3 [K09064]
PPIF (100997257): peptidyl-prolyl cis-trans isomerase F, mitochondrial [K09565; EC 5.2.1.8]
SEM1 (101027004): 26S proteasome complex subunit SEM1 [K10881]
KAT5 (101014826): histone acetyltransferase KAT5 isoform X6 [K11304; EC 2.3.1.48]
ATXN3 (101018946): ataxin-3 isoform X1 [K11863; EC 3.4.22.-]
101021868: ataxin-3-like protein [K11863; EC 3.4.22.-]
ATXN3L (101022217): ataxin-3-like protein [K11863; EC 3.4.22.-]
NOP56 (101020117): nucleolar protein 56 isoform X1 [K14564]
VDAC2 (101009552): voltage-dependent anion-selective channel protein 2 isoform X1 [K15040]
VDAC3 (101019427): voltage-dependent anion-selective channel protein 3 isoform X2 [K15041]
PDYN (101015738): proenkephalin-B [K15840]
OPA1 (101004624): dynamin-like 120 kDa protein, mitochondrial isoform X1 [K17079; EC 3.6.5.5]
RB1CC1 (101009883): RB1-inducible coiled-coil protein 1 isoform X1 [K17589]
TWNK (101006096): twinkle protein, mitochondrial isoform X1 [K17680; EC 5.6.2.3]
ATG14 (101001656): beclin 1-associated autophagy-related key regulator [K17889]
ATG2A (100137474): autophagy-related protein 2 homolog A [K17906]
ATG2B (101015836): autophagy-related protein 2 homolog B isoform X1 [K17906]
WIPI2 (101000917): WD repeat domain phosphoinositide-interacting protein 2 isoform X5 [K17908]
101016439: WD repeat domain phosphoinositide-interacting protein 2-like isoform X2 [K17908]
WIPI1 (101024767): WD repeat domain phosphoinositide-interacting protein 1 isoform X1 [K17908]
PUM1 (101020962): pumilio RNA-binding family [K17943]
PUM2 (101026134): pumilio RNA-binding family [K17943]
AMBRA1 (101004741): activating molecule in BECN1-regulated autophagy protein 1 isoform X2 [K17985]
ATXN10 (101009340): ataxin-10 [K19323]
101025981: protein BEAN1 [K19324]
PRKCB (101009865): protein kinase C beta type isoform X1 [K19662; EC 2.7.11.13]
PRKCG (100137333): protein kinase C gamma type [K19663; EC 2.7.11.13]
ATG101 (101022496): autophagy-related protein 101 [K19730]
VLDLR (101015320): very low-density lipoprotein receptor [K20053]
DAB1 (101008067): disabled homolog 1 [K20054]
CIC (101020556): capicua transcriptional repressor [K20225]
MCU (101002958): calcium uniporter protein, mitochondrial isoform X2 [K20858]
101017200: nuclear receptor-binding factor 2 isoform X1 [K21246]
NRBF2 (101019324): nuclear receptor-binding factor 2 isoform X1 [K21246]
ULK1 (101010161): serine/threonine-protein kinase ULK1 isoform X1 [K21357; EC 2.7.11.1]
OMA1 (101009573): metalloendopeptidase OMA1, mitochondrial isoform X1 [K23010; EC 3.4.24.-]
ATXN1 (101012589): ataxin-1 [K23616]
ATXN1L (101023742): ataxin-1-like [K23616]
ATXN2 (101001338): ataxin-2 isoform X1 [K23625]
ATXN2L (101001753): ataxin-2-like protein isoform X6 [K23625]
FGF14 (100998021): fibroblast growth factor 14 [K23920]
SPTBN2 (101022878): spectrin beta chain, non-erythrocytic 2 [K23932]
